Organism: Triticum turgidum
Source: MapMan bin assignment (PLAZA 5.0)

Factor (2):
TRITD3Bv1G161070, TRITD3Av1G181010

Factor (2):
TRITD5Av1G206160, TRITD5Bv1G202390

Factor (2):
TRITD1Av1G108230, TRITD1Bv1G111090

MapMan bin: Photosynthesis > photophosphorylation > ATP synthase complex > assembly
Identifier: 1.1.9.3
Parent bin: Photosynthesis > photophosphorylation > ATP synthase complex
Child terms with annotated genes: Photosynthesis > photophosphorylation > ATP synthase complex > assembly > assembly factor (CGL160) (2); Photosynthesis > photophosphorylation > ATP synthase complex > assembly > assembly factor (BFA1) (2); Photosynthesis > photophosphorylation > ATP synthase complex > assembly > assembly factor (BFA3) (2)
